Tetrahydrofolate interconversion in Chaetura pelagica

Class: One-carbon metabolism. Proteins placed by automatic annotation (unreviewed entries).

Member: glycine hydroxymethyltransferase (EC 2.1.2.1). Genes: M959_12152 (A0A093BGT4)
  (6R)-5,10-methylene-5,6,7,8-tetrahydrofolate + glycine + H2O = (6S)-5,6,7,8-tetrahydrofolate + L-serine [RHEA:15481]
